A KEGG organism pathway
Organism: Mycoplasma leachii PG50 (Prokaryotes > Bacteria > Mycoplasmatota > Mycoplasma)
Projected from a reference pathway through KEGG orthologs, so not all of it need apply to this organism.

[Genes]
- MSB_A0498: phosphate ABC transporter, phosphate-binding family protein [K02040]
- dnaA (MSB_A0001): chromosomal replication initiator protein DnaA [K02313]

The pathway described above: Two-component system - Mycoplasma leachii PG50
KEGG pathway mlc02020
Class: Environmental Information Processing > Signal transduction

Two-component signal transduction systems enable bacteria to sense, respond, and adapt to changes in their environment or in their intracellular state. Each two-component system consists of a sensor protein-histidine kinase (HK) and a response regulator (RR). In the prototypical two-component pathway, the sensor HK phosphorylates its own conserved His residue in response to a signal(s) in the environment. Subsequently, the phosphoryl group of HK is transferred onto a specific Asp residue on the RR. The activated RR can then effect changes in cellular physiology, often by regulating gene expression. Two-component pathways thus often enable cells to sense and respond to stimuli by inducing changes in transcription.
